One subsystem of Path2Models BMID000000140496, a genome-scale metabolic model of Ciona intestinalis: 71 reactions and 72 genes.
The model assigns no subsystems; reactions are grouped by the KEGG pathway of their KEGG reaction, so a group may be only a fragment of its pathway. Arrows are two-way because the pipeline did not curate directions.

- orotate + 5-phosphoribosyl diphosphate <-> diphosphate(3-) + orotidine 5'-phosphate(3-) in the intracellular. Orotidine-5'-phosphate:diphosphate phospho-alpha-D-ribosyl-transferase (EC 2.4.2.10), encoded by LOC100180443.
- H(+) + orotidine 5'-phosphate(3-) <-> CO(2) + UMP(2-) in the intracellular. orotidine-5'-phosphate carboxy-lyase (UMP-forming) (EC 4.1.1.23), encoded by LOC100180443.
- 2 H(+) + H2O + N-carbamoyl-beta-alaninate <-> CO(2) + beta-alanine zwitterion + NH4(+) in the intracellular. N-Carbamoyl-beta-alanine amidohydrolase (EC 3.5.1.6), encoded by LOC100187207.
- 2 H(+) + 3-ureido-isobutyrate + H2O <-> CO(2) + NH4(+) + 3-aminoisobutyric acid in the intracellular. 3-Ureidoisobutyrate amidohydrolase (EC 3.5.1.6), encoded by LOC100187207.
- 2 H(+) + CTP(3-) + ADP + phosphate <-> UTP (3-) + NH4(+) + ATP in the intracellular. UTP:ammonia ligase (ADP-forming) (EC 6.3.4.2), encoded by LOC100176660.
- H(+) + H2O + cytidine <-> NH4(+) + uridine in the intracellular. Cytidine aminohydrolase (EC 3.5.4.5), encoded by LOC100178048 or 100178000.
- H(+) + H2O + 2'-deoxycytidine <-> NH4(+) + 2'-deoxyuridine in the intracellular. Deoxycytidine aminohydrolase (EC 3.5.4.14, 3.5.4.5), encoded by LOC100178048 or 100178000.
- H(+) + dUMP + ADP <-> ATP + 2'-deoxyuridine in the intracellular. ATP:deoxyuridine 5'-phosphotransferase (EC 2.7.1.21, 2.7.1.76), encoded by LOC100182994.
- 2'-deoxyuridine + phosphate <-> uracil + 2-deoxy-alpha-D-ribose 1-phosphate(2-) in the intracellular. deoxyuridine:orthophosphate 2-deoxy-D-ribosyltransferase (EC 2.4.2.1, 2.4.2.2, 2.4.2.23, 2.4.2.4), encoded by LOC100179264.
- uracil + 5-phosphoribosyl diphosphate <-> diphosphate(3-) + UMP(2-) in the intracellular. UMP:diphosphate phospho-alpha-D-ribosyltransferase (EC 2.4.2.9), encoded by LOC100181977.
- diphosphate(3-) + A 3'-phosphopolynucleotide <-> UTP (3-) + A 3'-phosphopolynucleotide in the intracellular. UTP:RNA uridylyltransferase (EC 2.7.7.48, 2.7.7.52, 2.7.7.6), encoded by LOC100175086 or 100175405 or LOC100177395 or LOC100177778 or LOC100178200 or LOC100178283 or LOC100178608 or 100180979 or LOC100181260 or LOC100181341 or LOC100181417 or 100181553 or LOC100181952 or LOC100182759 or LOC100182874 or LOC100182884 or LOC100183232 or LOC100183393 or LOC100184400 or LOC100186418 or LOC100186818 or LOC100187206 or polr3k.
- A 3'-phosphopolynucleotide + CTP(3-) <-> diphosphate(3-) + A 3'-phosphopolynucleotide in the intracellular. CTP:RNA cytidylyltransferase (DNA-directed) (EC 2.7.7.48, 2.7.7.6), encoded by LOC100175086 or 100175405 or LOC100177395 or LOC100177778 or LOC100178200 or LOC100178283 or LOC100178608 or 100180979 or LOC100181260 or LOC100181341 or LOC100181417 or 100181553 or LOC100181952 or LOC100182759 or LOC100182874 or LOC100182884 or LOC100183232 or LOC100183393 or LOC100184400 or LOC100186418 or LOC100186818 or LOC100187206 or polr3k.
- diphosphate(3-) + DNA <-> dCTP(3-) + DNA in the intracellular. Deoxycytidine triphosphate:DNA deoxynucleotidyltransferase (DNA-directed) (EC 2.7.7.7), encoded by cbf-2 or LOC100175682 or LOC100175840 or LOC100176054 or LOC100178968 or 100179904 or LOC100180075 or LOC100180177 or LOC100180983 or LOC100181367 or LOC100182528 or LOC100184358 or LOC100179190 or LOC100183131 or LOC100183944.
- 2 H(+) + dCDP + UMP(2-) <-> uridine + dCTP(3-) in the intracellular. dCTP:uridine 5'-phosphotransferase (EC 2.7.1.48), encoded by LOC100180527 or LOC100186604.
- 2 H(+) + CMP + dCDP <-> cytidine + dCTP(3-) in the intracellular. dCTP:cytidine 5'-phosphotransferase (EC 2.7.1.48), encoded by LOC100180527 or LOC100186604.
- H(+) + CMP + ADP <-> ATP + cytidine in the intracellular. ATP:cytidine 5'-phosphotransferase (EC 2.7.1.-, 2.7.1.48, 2.7.1.76), encoded by LOC100180527 or LOC100186604.
- 2 H(+) + UDP + CMP <-> UTP (3-) + cytidine in the intracellular. UTP:cytidine 5'-phosphotransferase (EC 2.7.1.48), encoded by LOC100180527 or LOC100186604.
- H(+) + cytidine + GTP <-> H(+) + GDP(2-) + CMP in the intracellular. GTP:cytidine 5'-phosphotransferase (EC 2.7.1.-, 2.7.1.48), encoded by LOC100180527 or LOC100186604.
- H(+) + uridine + GTP <-> H(+) + GDP(2-) + UMP(2-) in the intracellular. GTP:uridine 5'-phosphotransferase (EC 2.7.1.48), encoded by LOC100180527 or LOC100186604.
- UDP + ADP <-> ATP + UMP(2-) in the intracellular. ATP:UMP phosphotransferase (EC 2.7.4.14, 2.7.4.22, 2.7.4.25, 2.7.4.4), encoded by LOC100186749 or LOC100186893.
- UDP + H2O <-> H(+) + UMP(2-) + phosphate in the intracellular. UDP phosphohydrolase (EC 3.1.3.31, 3.6.1.15, 3.6.1.22, 3.6.1.42, 3.6.1.5, 3.6.1.6, 3.6.1.9, 3.6.4.9), encoded by LOC100181442 or LOC100181727.
- H(+) + ADP + UMP(2-) <-> uridine + ATP in the intracellular. ATP:uridine 5'-phosphotransferase (EC 2.7.1.48), encoded by LOC100180527 or LOC100186604.
- 2 H(+) + UDP + UMP(2-) <-> UTP (3-) + uridine in the intracellular. UTP:uridine 5'-phosphotransferase (EC 2.7.1.48), encoded by LOC100180527 or LOC100186604.
- 2 H(+) + UMP(2-) + IDP <-> uridine + ITP(3-) in the intracellular. ITP:uridine 5'-phosphotransferase (EC 2.7.1.48), encoded by LOC100180527 or LOC100186604.
- 2 H(+) + CMP + IDP <-> cytidine + ITP(3-) in the intracellular. ITP:cytidine 5'-phosphotransferase (EC 2.7.1.48), encoded by LOC100180527 or LOC100186604.
- H(+) + CMP + dADP <-> dATP + cytidine in the intracellular. dATP:cytidine 5'-phosphotransferase (EC 2.7.1.48), encoded by LOC100180527 or LOC100186604.
- 2 H(+) + CMP + dGDP <-> cytidine + dGTP(3-) in the intracellular. dGTP:cytidine 5'-phosphotransferase (EC 2.7.1.48), encoded by LOC100180527 or LOC100186604.
- 2 H(+) + dTDP + CMP <-> cytidine + dTTP(3-) in the intracellular. dTTP:cytidine 5'-phosphotransferase (EC 2.7.1.48), encoded by LOC100180527 or LOC100186604.
- 2 H(+) + CMP + dUDP <-> cytidine + dUTP(3-) in the intracellular. dUTP:cytidine 5'-phosphotransferase (EC 2.7.1.48), encoded by LOC100180527 or LOC100186604.
- H2O + CMP <-> cytidine + phosphate in the intracellular. Cytidine-5'-monophosphate phosphohydrolase (EC 3.1.3.1, 3.1.3.2, 3.1.3.5), encoded by LOC100183021 or LOC100184046 or LOC100185509.
- 2 H(+) + dUDP + UMP(2-) <-> uridine + dUTP(3-) in the intracellular. dUTP:uridine 5'-phosphotransferase (EC 2.7.1.48), encoded by LOC100180527 or LOC100186604.
- H2O + dUTP(3-) <-> H(+) + diphosphate(3-) + dUMP in the intracellular. dUTP nucleotidohydrolase (EC 3.6.1.19, 3.6.1.23), encoded by 100183847 or LOC100180887.
- dUDP + ADP <-> dUMP + ATP in the intracellular. ATP:dUMP phosphotransferase (EC 2.7.4.14, 2.7.4.22, 2.7.4.25, 2.7.4.4, 2.7.4.9, 2.7.4.-), encoded by LOC100179153.
- (6R)-5,10-methylenetetrahydrofolate + dUMP <-> dTMP + dihydrofolate(2-) in the intracellular. 5,10-Methylenetetrahydrofolate:dUMP C-methyltransferase (EC 2.1.1.45), encoded by LOC100182815.
- dTDP + ADP <-> dTMP + ATP in the intracellular. ATP:dTMP phosphotransferase (EC 2.7.4.12, 2.7.4.9), encoded by LOC100179153.
- H2O + dTMP <-> thymidine + phosphate in the intracellular. Thymidylate 5'-phosphohydrolase (EC 3.1.3.35, 3.1.3.5), encoded by LOC100183021 or LOC100184046 or LOC100185509.
- H(+) + dTMP + ADP <-> ATP + thymidine in the intracellular. ATP:thymidine 5'-phosphotransferase (EC 2.7.1.21), encoded by LOC100182994.
- diphosphate(3-) + DNA <-> dTTP(3-) + DNA in the intracellular. deoxythymidine triphosphate:DNA deoxynucleotidyltransferase (DNA-directed) (EC 2.7.7.7), encoded by cbf-2 or LOC100175682 or LOC100175840 or LOC100176054 or LOC100178968 or 100179904 or LOC100180075 or LOC100180177 or LOC100180983 or LOC100181367 or LOC100182528 or LOC100184358 or LOC100179190 or LOC100183131 or LOC100183944.
- 2 H(+) + dTDP + UMP(2-) <-> uridine + dTTP(3-) in the intracellular. dTTP:uridine 5'-phosphotransferase (EC 2.7.1.48), encoded by LOC100180527 or LOC100186604.
- H(+) + dTDP + ATP <-> dTTP(3-) + ADP in the intracellular. ATP:dTDP phosphotransferase (EC 2.7.4.6), encoded by ci-ndk/dm44 or ci-ndk/dpy26 or LOC100181679.
- H(+) + dADP + UMP(2-) <-> dATP + uridine in the intracellular. dATP:uridine 5'-phosphotransferase (EC 2.7.1.48), encoded by LOC100180527 or LOC100186604.
- 2 H(+) + dGDP + UMP(2-) <-> uridine + dGTP(3-) in the intracellular. dGTP:uridine 5'-phosphotransferase (EC 2.7.1.48), encoded by LOC100180527 or LOC100186604.
- H2O + UMP(2-) <-> uridine + phosphate in the intracellular. Uridine 5'-monophosphate phosphohydrolase (EC 3.1.3.1, 3.1.3.2, 3.1.3.25, 3.1.3.31, 3.1.3.5, 3.1.4.16), encoded by LOC100183021 or LOC100184046 or LOC100185509.
- uridine + phosphate <-> uracil + alpha-D-ribose 1-phosphate(2-) in the intracellular. Uridine:phosphate alpha-D-ribosyltransferase (EC 2.4.2.2, 2.4.2.3), encoded by LOC100184518.
- H(+) + uracil + NADPH <-> NADP(+) + 5,6-dihydrouracil in the intracellular. 5,6-Dihydrouracil:NADP+ oxidoreductase (EC 1.3.1.1, 1.3.1.2), encoded by LOC100175681.
- H(+) + NADH(2-) + uracil <-> 5,6-dihydrouracil + NAD(+) in the intracellular. 5,6-Dihydrouracil:NAD+ oxidoreductase (EC 1.3.1.1), encoded by LOC100175681.
- H(+) + NADH(2-) + orotate <-> (S)-dihydroorotate + NAD(+) in the intracellular. (S)-dihydroorotate:NAD+ oxidoreductase (EC 1.3.1.14, 1.3.3.2, 1.3.99.11), encoded by LOC100175871.
- H2O + (S)-dihydroorotate <-> H(+) + N-carbamoyl-L-aspartate(2-) in the intracellular. (S)-dihydroorotate amidohydrolase (EC 3.5.2.3), encoded by 100185756.
- H(+) + N-carbamoyl-L-aspartate(2-) + phosphate <-> carbamoyl phosphate(2-) + L-aspartate(1-) in the intracellular. carbamoyl-phosphate:L-aspartate carbamoyltransferase (EC 2.1.3.2), encoded by 100185756.
- H2O + 2 ATP + L-glutamine zwitterion + bicarbonate <-> 2 H(+) + carbamoyl phosphate(2-) + 2 ADP + L-glutamate + phosphate in the intracellular. hydrogen-carbonate:L-glutamine amido-ligase (ADP-forming, carbamate-phosphorylating) (EC 6.3.5.5), encoded by 100185756.
- 2 H(+) + CTP(3-) + ADP + L-glutamate + phosphate <-> UTP (3-) + H2O + ATP + L-glutamine zwitterion in the intracellular. UTP:L-glutamine amido-ligase (ADP-forming) (EC 6.3.4.2), encoded by LOC100176660.
- H(+) + UDP + ATP <-> UTP (3-) + ADP in the intracellular. ATP:UDP phosphotransferase (EC 2.7.4.6), encoded by ci-ndk/dm44 or ci-ndk/dpy26 or LOC100181679.
- H(+) + diphosphate(3-) + UMP(2-) <-> UTP (3-) + H2O in the intracellular. Uridine triphosphate pyrophosphohydrolase (EC 3.1.3.31, 3.1.4.1, 3.6.1.19, 3.6.1.23, 3.6.1.8, 3.6.1.9), encoded by LOC100180887.
- orotate + a quinol <-> a quinone + (S)-dihydroorotate in the intracellular. (S)-dihydroorotate:quinone oxidoreductase (EC 1.3.5.2), encoded by LOC100175871.
- orotate + succinate(2-) <-> (S)-dihydroorotate + fumarate(2-) in the intracellular. (S)-dihydroorotate:fumarate oxidoreductase (EC 1.3.98.1), encoded by LOC100175871.
- H(+) + NADH(2-) + thymine <-> 5,6-dihydrothymine + NAD(+) in the intracellular. 5,6-Dihydrothymine:NAD+ oxidoreductase (EC 1.3.1.1), encoded by LOC100175681.
- H(+) + thymine + NADPH <-> NADP(+) + 5,6-dihydrothymine in the intracellular. 5,6-Dihydrothymine:NADP+ oxidoreductase (EC 1.3.1.2), encoded by LOC100175681.
- H(+) + thioredoxin disulfide + NADPH <-> thioredoxin + NADP(+) in the intracellular. NADPH:oxidized-thioredoxin oxidoreductase (EC 1.6.4.5, 1.8.1.9), encoded by txnrd3.
- thioredoxin + UDP <-> thioredoxin disulfide + H2O + dUDP in the intracellular. 2'-Deoxyuridine 5'-diphosphate:oxidized-thioredoxin 2'-oxidoreductase (EC 1.17.4.1), encoded by LOC100175066 or LOC100183856.
- H(+) + ATP + dUDP <-> dUTP(3-) + ADP in the intracellular. ATP:dUDP phosphotransferase (EC 2.7.4.6), encoded by ci-ndk/dm44 or ci-ndk/dpy26 or LOC100181679.
- thioredoxin + CDP <-> thioredoxin disulfide + H2O + dCDP in the intracellular. 2'-Deoxycytidine diphosphate:oxidized-thioredoxin 2'-oxidoreductase (EC 1.17.4.1), encoded by LOC100175066 or LOC100183856.
- H(+) + ATP + dCDP <-> dCTP(3-) + ADP in the intracellular. ATP:dCDP phosphotransferase (EC 2.7.4.6), encoded by ci-ndk/dm44 or ci-ndk/dpy26 or LOC100181679.
- dCDP + ADP <-> dCMP(2-) + ATP in the intracellular. ATP:dCMP phosphotransferase (EC 2.7.4.14, 2.7.4.25, 2.7.4.-), encoded by LOC100186749 or LOC100186893.
- H(+) + dCMP(2-) + ADP <-> ATP + 2'-deoxycytidine in the intracellular. ATP:deoxycitidine 5'-phosphotransferase (EC 2.7.1.145, 2.7.1.21, 2.7.1.74, 2.7.1.76), encoded by LOC100184470.
- H2O + dCMP(2-) <-> 2'-deoxycytidine + phosphate in the intracellular. 2'-Deoxycytidine 5'-monophosphate phosphohydrolase (EC 3.1.3.-, 3.1.3.5), encoded by LOC100183021 or LOC100184046 or LOC100185509.
- H2O + dCDP <-> H(+) + dCMP(2-) + phosphate in the intracellular. dCDP nucleotidohydrolase (EC 3.6.1.12, 3.6.1.15, 3.6.1.19, 3.6.1.6, 3.6.1.9), encoded by LOC100186749 or LOC100186893.
- H2O + pseudouridine 5'-phosphate(2-) <-> uracil + D-ribose 5-phosphate in the intracellular. uracil hydro-lyase (adding D-ribose 5-phosphate;pseudouridine-5'-phosphate-forming) (EC 3.2.-.-, 4.2.1.70), encoded by LOC100183226.
- H2O + UDP-D-glucose(2-) <-> 2 H(+) + UMP(2-) + alpha-D-glucose 1-phosphate(2-) in the intracellular. UDP-glucose glucophosphohydrolase (EC 3.6.1.45, 3.6.1.8, 3.6.1.9), encoded by LOC100175017.
- H(+) + CDP + ATP <-> CTP(3-) + ADP in the intracellular. ATP:CDP phosphotransferase (EC 2.7.4.3, 2.7.4.6), encoded by ci-ndk/dm44 or ci-ndk/dpy26 or LOC100181679.
- CDP + ADP <-> ATP + CMP in the intracellular. ATP:CMP phosphotransferase (EC 2.7.4.14, 2.7.4.25, 2.7.4.3), encoded by LOC100186749 or LOC100186893.
- H(+) + pseudouridine 5'-phosphate(2-) + ADP <-> ATP + pseudouridine in the intracellular. ATP:pseudouridine 5'-phosphotransferase (EC 2.7.1.83), encoded by LOC100183226.

Subsystem: Pyrimidine metabolism